MapMan bin: Photosynthesis > photophosphorylation > photosystem II > photosynthetic acclimation > non-photochemical quenching (NPQ) > qH-type antenna quenching
Species: Trifolium pratense
Database: MapMan bin assignment (PLAZA 5.0)
Identifier: 1.1.1.5.3.2
Parent bin: Photosynthesis > photophosphorylation > photosystem II > photosynthetic acclimation > non-photochemical quenching (NPQ)
Child terms with annotated genes: Photosynthesis > photophosphorylation > photosystem II > photosynthetic acclimation > non-photochemical quenching (NPQ) > qH-type antenna quenching > NPQ-regulatory lipocalin (LCNP) (3); Photosynthesis > photophosphorylation > photosystem II > photosynthetic acclimation > non-photochemical quenching (NPQ) > qH-type antenna quenching > NPQ-regulatory protein (SOQ1) (2); Photosynthesis > photophosphorylation > photosystem II > photosynthetic acclimation > non-photochemical quenching (NPQ) > qH-type antenna quenching > NPQ-regulatory protein (ROQH1) (3)

Photosynthesis > photophosphorylation > photosystem II > photosynthetic acclimation > non-photochemical quenching (NPQ) > qH-type antenna quenching > NPQ-regulatory lipocalin (LCNP) (3):
- TPR.G29124
- TPR.G29121
- TPR.G12727

Photosynthesis > photophosphorylation > photosystem II > photosynthetic acclimation > non-photochemical quenching (NPQ) > qH-type antenna quenching > NPQ-regulatory protein (SOQ1) (2):
TPR.G1667, TPR.G33040

Photosynthesis > photophosphorylation > photosystem II > photosynthetic acclimation > non-photochemical quenching (NPQ) > qH-type antenna quenching > NPQ-regulatory protein (ROQH1) (3):
- TPR.G5554
- TPR.G24582
- TPR.G29954
